Organism: Selaginella moellendorffii
Source: MapMan bin assignment (PLAZA 5.0)

Subunit alpha (1):
SMO307G0051

Subunit beta (1):
SMO340G0057

MapMan bin: Vesicle trafficking > post-Golgi trafficking > vesicle tethering > RAB-GTPase membrane association > RAB-GTPase geranylgeranyltransferase (RGT) complex
Identifier: 22.3.4.4.1
Parent bin: Vesicle trafficking > post-Golgi trafficking > vesicle tethering > RAB-GTPase membrane association
Child terms with annotated genes: Vesicle trafficking > post-Golgi trafficking > vesicle tethering > RAB-GTPase membrane association > RAB-GTPase geranylgeranyltransferase (RGT) complex > subunit alpha (1); Vesicle trafficking > post-Golgi trafficking > vesicle tethering > RAB-GTPase membrane association > RAB-GTPase geranylgeranyltransferase (RGT) complex > subunit beta (1)
